Energy Metabolism in Aliiroseovarius sediminilitoris DSM 29439
Subsystem of EMBL GEMs Aliiroseovarius sediminilitoris DSM 29439, a genome-scale metabolic model of Aliiroseovarius sediminilitoris DSM 29439. It holds 4 reactions and 4 genes.
The model file names no subsystems; reactions are grouped by the subsystem or pathway that their identifiers have in BiGG, VMH, KEGG or MetaCyc, so a group may be only a fragment of its pathway.

- 3 H+ [cytosol] + NADH [cytosol] + Ubiquinone [cytosol] -> NAD+ [cytosol] + 2 H+ [extracellular space] + Ubiquinol [cytosol]. NADH dehydrogenase, encoded by WP_091431378.1.
- FADH2 + Ubiquinone -> FAD + Ubiquinol in the cytosol. Succinate dehydrogenase cytochrome b, encoded by WP_091431121.1.
- Ferrocytochrome c C42H53FeN8O6S2 + Ferricytochrome c <-> Ferricytochrome b + Ferrocytochrome C in the cytosol. Cytochrome b Cytochrome c electron transfer, encoded by WP_091430979.1.
- Menaquinol 8 [cytosol] + 2 Ferricytochrome b [cytosol] -> Menaquinone 8 [cytosol] + 2 H+ [periplasm] + 2 Ferrocytochrome c C42H53FeN8O6S2 [cytosol]. Cytochrome b Menaquinone oxidoreductase, encoded by WP_091432287.1.

Genes: WP_091430979.1, WP_091432287.1, WP_091431378.1, WP_091431121.1